One subsystem of 2026100.4 (emmamglass/Gardnerella_Pangenome), a genome-scale metabolic model of Gardnerella kenyensis: 6 reactions and 3 genes.
The model file names no subsystems; reactions are grouped by the subsystem or pathway that their identifiers have in BiGG, VMH, KEGG or MetaCyc, so a group may be only a fragment of its pathway.
Gene identifiers with a prefix, such as gvg:HMPREF0421_20443, appear to be sequence matches in KEGG and can belong to other species.

1. Dihydroneopterin Aldolase, EC 4.1.2.25
   Dihydroneopterin ⇌ Glycolaldehyde + 6-hydroxymethyl dihydropterin  (cytosol)
   Genes: gvg:HMPREF0421_20443

2. 2-amino-4-hydroxy-6-hydroxymethyldihydropteridine diphosphokinase, EC 2.7.6.3
   6-hydroxymethyl dihydropterin + ATP ⇌ 2-Amino-4-hydroxy-6-hydroxymethyl-7-8-dihydropteridinediphosphate + AMP + 2 H+  (cytosol)
   Genes: gvg:HMPREF0421_20443

3. Aminodeoxychorismate Synthase, EC 2.6.1.85
   L-Glutamine + Chorismate ⇌ ADC + L-Glutamate  (cytosol)
   Genes: rha:RHA1_ro06665

4. Folylpolyglutamate synthase, EC 6.3.2.17
   ATP + L-Glutamate + Tetrahydrofolate ⇌ THF-L-glutamate + ADP + Phosphate + H+  (cytosol)
   Genes: gva:HMPREF0424_0464

5. Tetrahydrofolyl-[Glu](n):L-glutamate gamma-ligase (ADP-forming), EC 6.3.2.17
   ATP + L-Glutamate ⇌ ADP + Phosphate + THF-L-glutamate  (cytosol)
   Genes: gva:HMPREF0424_0464

6. 7,8-dihydrofolate synthetase, EC 6.3.2.12, 6.3.2.17
   Dihydropteroate + ATP + L-Glutamate → ADP + Phosphate + H+ + Dihydrofolate  (cytosol)
   Genes: gva:HMPREF0424_0464

Subsystem: Folate biosynthesis